L-tyrosine biosynthesis in Boudabousia tangfeifanii

Class: Amino-acid biosynthesis. Proteins placed by automatic annotation (unreviewed entries).

Sub-pathway: (4-hydroxyphenyl)pyruvate from prephenate (NAD(+) route)
Step 1 of 1: prephenate dehydrogenase (EC 1.3.1.12). Genes: BK816_04490 (A0A1D9MMD9)
  prephenate + NAD(+) = 3-(4-hydroxyphenyl)pyruvate + CO2 + NADH [RHEA:13869]
